# Citrate cycle (TCA cycle) - Burkholderia sola
KEGG pathway bsoa00020
Organism: Burkholderia sola (Prokaryotes > Bacteria > Betaproteobacteria > Burkholderia)
Derived from the reference map by orthology, which does not show that the pathway is active here.
Only part of this genome's gene assignments is listed here.
Class: Metabolism > Carbohydrate metabolism

Citrate cycle, second carbon oxidation, 2-oxoglutarate => oxaloacetate (module M00011, complete in this genome)
(1) 2-Oxoglutarate + Enzyme N6-(lipoyl)lysine => [Dihydrolipoyllysine-residue succinyltransferase] S-succinyldihydrolipoyllysine. Reaction R00621 then R03316 or R01700.
(2) [Dihydrolipoyllysine-residue succinyltransferase] S-succinyldihydrolipoyllysine <=> Succinyl-CoA + Enzyme N6-(dihydrolipoyl)lysine. Succinyl-CoA + Enzyme N6-(dihydrolipoyl)lysine <=> CoA + [Dihydrolipoyllysine-residue succinyltransferase] S-succinyldihydrolipoyllysine (R02570, EC 2.3.1.61). Catalysed by 2-oxoglutarate dehydrogenase E2 component (dihydrolipoamide succinyltransferase): odhB (ACVQKU_07435).
(3) Enzyme N6-(dihydrolipoyl)lysine <=> Enzyme N6-(lipoyl)lysine. Enzyme N6-(dihydrolipoyl)lysine + NAD+ <=> Enzyme N6-(lipoyl)lysine + NADH + H+ (R07618, EC 1.8.1.4). Catalysed by dihydrolipoyl dehydrogenase: lpdA (ACVQKU_05980), lpdA (ACVQKU_07440), lpdA (ACVQKU_11160).
(4) Succinyl-CoA <=> Succinate. ATP + Succinate + CoA <=> ADP + Orthophosphate + Succinyl-CoA (R00405, EC 6.2.1.5). Catalysed by succinyl-CoA synthetase alpha subunit: sucD (ACVQKU_13870); succinyl-CoA synthetase beta subunit: sucC (ACVQKU_13875).
(5) Succinate <=> Fumarate. Reaction R02164.
(6) Fumarate <=> (S)-Malate. (S)-Malate <=> Fumarate + H2O (R01082, EC 4.2.1.2). Catalysed by fumarate hydratase, class II: fumC (ACVQKU_05225).
(7) (S)-Malate => Oxaloacetate. Reaction R00342 or R00361.

Pyruvate oxidation, pyruvate => acetyl-CoA (module M00307, complete in this genome)
(1) Pyruvate + Thiamin diphosphate => 2-(alpha-Hydroxyethyl)thiamine diphosphate. Pyruvate + Thiamin diphosphate <=> 2-(alpha-Hydroxyethyl)thiamine diphosphate + CO2 (R00014, EC 1.2.4.1). Catalysed by pyruvate dehydrogenase E1 component: aceE (ACVQKU_11170).
(2) 2-(alpha-Hydroxyethyl)thiamine diphosphate + Enzyme N6-(lipoyl)lysine <=> [Dihydrolipoyllysine-residue acetyltransferase] S-acetyldihydrolipoyllysine + Thiamin diphosphate (R03270, EC 1.2.4.1). Catalysed by pyruvate dehydrogenase E1 component: aceE.
(3) [Dihydrolipoyllysine-residue acetyltransferase] S-acetyldihydrolipoyllysine <=> Acetyl-CoA + Enzyme N6-(dihydrolipoyl)lysine. Acetyl-CoA + Enzyme N6-(dihydrolipoyl)lysine <=> CoA + [Dihydrolipoyllysine-residue acetyltransferase] S-acetyldihydrolipoyllysine (R02569, EC 2.3.1.12). Catalysed by pyruvate dehydrogenase E2 component (dihydrolipoyllysine-residue acetyltransferase): aceF (ACVQKU_11165).
Alternative to steps 1-3: Pyruvate => Acetyl-CoA. Pyruvate + CoA + NAD+ <=> Acetyl-CoA + CO2 + NADH + H+ (R00209, EC 1.2.1.104). Catalysed by pyruvate dehydrogenase E1 component: aceE; dihydrolipoyl dehydrogenase: lpdA; pyruvate dehydrogenase E2 component (dihydrolipoyllysine-residue acetyltransferase): aceF.
(4) Enzyme N6-(dihydrolipoyl)lysine <=> Enzyme N6-(lipoyl)lysine. Reaction R07618 (lpdA), as in step 3 of module M00011.

Citrate cycle, first carbon oxidation, oxaloacetate => 2-oxoglutarate (module M00010, complete in this genome)
(1) Oxaloacetate + Acetyl-CoA <=> Citrate. Citrate + CoA <=> Acetyl-CoA + H2O + Oxaloacetate (R00351, EC 2.3.3.5). Catalysed by 2-methylcitrate synthase: prpC (ACVQKU_20420).
(2) Citrate <=> Isocitrate. Citrate <=> cis-Aconitate + H2O (R01325, EC 4.2.1.3). Catalysed by aconitate hydratase 2 / 2-methylisocitrate dehydratase: acnB (ACVQKU_24270). Then: Isocitrate <=> cis-Aconitate + H2O (R01900, EC 4.2.1.3). Catalysed by aconitate hydratase 2 / 2-methylisocitrate dehydratase: acnB. Alternatively: Citrate <=> Isocitrate (R01324, EC 4.2.1.3). Catalysed by aconitate hydratase 2 / 2-methylisocitrate dehydratase: acnB.
(3) Isocitrate => 2-Oxoglutarate. Reaction R01899 then R00268 or R00267 or R00709.

Modules complete in this genome
Citrate cycle, first carbon oxidation, oxaloacetate => 2-oxoglutarate (M00010)
Citrate cycle, second carbon oxidation, 2-oxoglutarate => oxaloacetate (M00011)
Gluconeogenesis, oxaloacetate => fructose-6P (M00003)
Pyruvate oxidation, pyruvate => acetyl-CoA (M00307)
Methylcitrate cycle (M00982)
